Pathway: Glucosinolate biosynthesis - Nicotiana tabacum (common tobacco)
KEGG pathway nta00966
Organism: Nicotiana tabacum (common tobacco) (Eukaryotes > Plants > Eudicots > Nightshade family)
Projected from a reference pathway through KEGG orthologs, so not all of it need apply to this organism.
Class: Metabolism > Biosynthesis of other secondary metabolites

Glucosinolates are biologically active secondary metabolites found in Brassicaceae (mustard family) and related families.These compounds are genetically variable within plant species and used as natural pesticides, such as against insect herbivores. All glucosinolates share a common structure consisting of a beta-thioglucose moiety, a sulfonated oxime moiety, and a variable aglycone side chain derived from an alpha-amino acid. Genes encoding glucosinolate biosynthetic enzymes have been identified in Arabidopsis thaliana by genetic polymorphisms and loss-of-function mutations. This map shows examples of side chain elongation in methionine-derived glucosinolates and the core pathway for biosynthesis of glucosinolates from amino acids.

Reactions:
- L-Leucine <=> 4-Methyl-2-oxopentanoate. L-Leucine + 2-Oxoglutarate <=> 4-Methyl-2-oxopentanoate + L-Glutamate (R01090, EC 2.6.1.42). Catalysed by branched-chain amino acid aminotransferase: 107769252, 107773288, 107773471, 107774243, 107774808, 107778190, 107787882, 107789775, 107794675, 107796186, 107800636, 107813693, 107814143, 107824411.
- L-Valine <=> 3-Methyl-2-oxobutanoic acid. L-Valine + 2-Oxoglutarate <=> 3-Methyl-2-oxobutanoic acid + L-Glutamate (R01214, EC 2.6.1.42). Catalysed by branched-chain amino acid aminotransferase: 107769252, 107773288, 107773471, 107774243, 107774808, 107778190, 107787882, 107789775, 107794675, 107796186, 107800636, 107813693, 107814143, 107824411.
- L-Isoleucine <=> (S)-3-Methyl-2-oxopentanoic acid. L-Isoleucine + 2-Oxoglutarate <=> (S)-3-Methyl-2-oxopentanoic acid + L-Glutamate (R02199, EC 2.6.1.42). Catalysed by branched-chain amino acid aminotransferase: 107769252, 107773288, 107773471, 107774243, 107774808, 107778190, 107787882, 107789775, 107794675, 107796186, 107800636, 107813693, 107814143, 107824411.
- Indolylmethylthiohydroximate => Indolylmethyl-desulfoglucosinolate. Indolylmethylthiohydroximate + UDP-glucose <=> Indolylmethyl-desulfoglucosinolate + UDP (R08164, EC 2.4.1.195). Catalysed by N-hydroxythioamide S-beta-glucosyltransferase: 107815256, 107817482.
- 2-(2'-Methylthio)ethylmalic acid <=> 3-(2'-Methylthio)ethylmalic acid (R08620, EC 4.2.1.170). Catalysed by 3-isopropylmalate/(R)-2-methylmalate dehydratase large subunit: 107788624, 107788625, 107796306, 107796699.
- 2-Oxo-5-methylthiopentanoic acid <=> Homomethionine. 2-Oxo-5-methylthiopentanoic acid + L-Amino acid <=> Homomethionine + 2-Oxo acid (R08622, EC 2.6.1.-). Catalysed by branched-chain amino acid aminotransferase: 107769252, 107773288, 107773471, 107774243, 107774808, 107778190, 107787882, 107789775, 107794675, 107796186, 107800636, 107813693, 107814143, 107824411.
- 4-Methylthiobutylthiohydroximate => 3-Methylthiopropyl-desulfoglucosinolate. 4-Methylthiobutylthiohydroximate + UDP-glucose <=> 3-Methylthiopropyl-desulfoglucosinolate + UDP (R08668, EC 2.4.1.195). Catalysed by N-hydroxythioamide S-beta-glucosyltransferase: 107815256, 107817482.
- 2-(3'-Methylthio)propylmalic acid <=> 3-(3'-Methylthio)propylmalic acid (R08624, EC 4.2.1.170). Catalysed by 3-isopropylmalate/(R)-2-methylmalate dehydratase large subunit: 107788624, 107788625, 107796306, 107796699.
- 2-Oxo-6-methylthiohexanoic acid <=> Dihomomethionine. 2-Oxo-6-methylthiohexanoic acid + L-Amino acid <=> Dihomomethionine + 2-Oxo acid (R08626, EC 2.6.1.-). Catalysed by branched-chain amino acid aminotransferase: 107769252, 107773288, 107773471, 107774243, 107774808, 107778190, 107787882, 107789775, 107794675, 107796186, 107800636, 107813693, 107814143, 107824411.
- 2-(4'-Methylthio)butylmalic acid <=> 3-(4'-Methylthio)butylmalic acid (R08628, EC 4.2.1.170). Catalysed by 3-isopropylmalate/(R)-2-methylmalate dehydratase large subunit: 107788624, 107788625, 107796306, 107796699.
- 2-(5'-Methylthio)pentylmalic acid <=> 3-(5'-Methylthio)pentylmalic acid (R08634, EC 4.2.1.170). Catalysed by 3-isopropylmalate/(R)-2-methylmalate dehydratase large subunit: 107788624, 107788625, 107796306, 107796699.
- 2-(6'-Methylthio)hexylmalic acid <=> 3-(6'-Methylthio)hexylmalic acid (R08641, EC 4.2.1.170). Catalysed by 3-isopropylmalate/(R)-2-methylmalate dehydratase large subunit: 107788624, 107788625, 107796306, 107796699.
- 2-(7'-Methylthio)heptylmalic acid <=> 3-(7'-Methylthio)heptylmalic acid (R08645, EC 4.2.1.170). Catalysed by 3-isopropylmalate/(R)-2-methylmalate dehydratase large subunit: 107788624, 107788625, 107796306, 107796699.
- Phenylacetothiohydroximate => Benzyl-desulfoglucosinolate. UDP-glucose + Phenylacetothiohydroximate <=> UDP + Desulfoglucotropeolin (R03213, EC 2.4.1.195). Catalysed by N-hydroxythioamide S-beta-glucosyltransferase: 107815256, 107817482.
- Links S-Glutathione-thiohydroximate and S-Cysteinylglycine-thiohydroximate. S-Glutathione-thiohydroximate + H2O <=> S-Cysteinylglycine-thiohydroximate + L-Glutamate (R13769, EC 3.4.19.16). Catalysed by glucosinolate gamma-glutamyl hydrolase: 107765602, 107772668, 107794450, 107809941, 107830013.
